L-cysteine biosynthesis in Micromonospora cremea

Class: Amino-acid biosynthesis. Proteins placed by automatic annotation (unreviewed entries).

Sub-pathway: L-cysteine from L-homocysteine and L-serine
Step 1 of 2: cystathionine beta-synthase (EC 4.2.1.22). Genes: SAMN04489832_5635 (A0A1N6AJJ5)
  L-homocysteine + L-serine = L,L-cystathionine + H2O [RHEA:10112]
